Arginine and proline metabolism in Mycoplasma opalescens ATCC 27921
Subsystem of EMBL GEMs Mycoplasma opalescens ATCC 27921, a genome-scale metabolic model of Mycoplasma opalescens ATCC 27921. It holds 5 reactions and 3 genes.
The model file names no subsystems; reactions are grouped by the subsystem or pathway that their identifiers have in BiGG, VMH, KEGG or MetaCyc, so a group may be only a fragment of its pathway.

- H2O + L-Prolinylglycine => Glycine + L-Proline in the cytosol. Aminopeptidase (pro-gly), encoded by WP_029905786.1.
- Carbamoyl phosphate + Ornithine <=> L-Citrulline + H+ + Phosphate in the cytosol. Ornithine carbamoyltransferase (EC 2.1.3.3), encoded by WP_029906259.1.
- H+ + Ornithine => CO2 + Putrescine in the cytosol. Ornithine Decarboxylase (EC 4.1.1.17), no gene assigned.
- 2-Oxoglutarate + Putrescine => 4-Aminobutanal + L-Glutamate in the cytosol. Putrescine Transaminase (EC 2.6.1.82), no gene assigned.
- 4-Aminobutanal + H2O + Nicotinamide adenine dinucleotide => 4-Aminobutanoate + 2 H+ + Nicotinamide adenine dinucleotide - reduced in the cytosol. Aminobutyraldehyde dehydrogenase (EC 1.2.1.3), encoded by WP_029906239.1.